Methionine Metabolism in Saccharomyces cerevisiae S288C
Subsystem of iAZ900 (YeastsModels), a genome-scale metabolic model of Saccharomyces cerevisiae S288C. It holds 20 reactions and 16 genes.

1. cystathione b lyase peroxisomal (CYSTLp), EC 4.4.1.8
   L Cystathionine + H2O -> L Homocysteine + Ammonium + Pyruvate  (peroxisome)
   Genes: STR3

2. homoserine O trans acetylase (HSERTA), EC 2.3.1.31
   Acetyl CoA + L Homoserine <-> O Acetyl L homoserine + Coenzyme A  (cytosol)
   Genes: MET2

3. O acetylhomoserine thiol lyase (AHSERL), EC 4.2.99.10
   O Acetyl L homoserine + Methanethiol -> Acetate + H + L Methionine  (cytosol)
   Genes: MET17

4. methionine adenosyltransferase (METAT), EC 2.5.1.6
   ATP + H2O + L Methionine -> S Adenosyl L methionine + Phosphate + Diphosphate  (cytosol)
   Genes: SAM2 or SAM1

5. adenosylmethionine decarboxylase (ADMDC), EC 4.1.1.50
   S Adenosyl L methionine + H -> S Adenosylmethioninamine + CO2  (cytosol)
   Genes: SPE2

6. diphthine synthase (DIPS), EC 2.1.1.98
   S Adenosyl L methionine + 2 3 Carboxy 3 aminopropyl L histidine -> S Adenosyl L homocysteine + 2 3 Carboxy 3 methylammonio propyl L histidine + H  (cytosol)
   Genes: DPH5

7. adenosylhomocysteinase (AHCi), EC 3.3.1.1
   S Adenosyl L homocysteine + H2O -> Adenosine + L Homocysteine  (cytosol)
   Genes: SAH1

8. methionine synthase (METS), EC 2.1.1.13
   5 Methyltetrahydrofolate + L Homocysteine -> H + L Methionine + 5 6 7 8 Tetrahydrofolate  (cytosol)
   Genes: MET6

9. 5 methyltetrahydropteroyltriglutamate homocysteine S methyltransferase (MHPGLUT), EC 2.1.1.14
   L Homocysteine + 5 Methyltetrahydropteroyltri L glutamate -> Tetrahydropteroyltri L glutamate + L Methionine  (cytosol)
   Genes: MET6

10. O acetylhomoserine thiol lyase (AHSERL2), EC 4.2.99.8
   O Acetyl L homoserine + Hydrogen sulfide -> Acetate + H + L Homocysteine  (cytosol)
   Genes: MET17

11. metb1 (METB1), EC 2.5.1.48
   O Acetyl L homoserine + L Cysteine -> Acetate + L Cystathionine + H  (cytosol)
   Genes: STR2

12. cystathionine g lyase (CYSTGL), EC 4.4.1.1
   L Cystathionine + H2O -> 2 Oxobutanoate + L Cysteine + Ammonium  (cytosol)
   Genes: CYS3

13. O succinylhomoserine lyase elimination reversible (SHSL4r), EC 4.2.99.9
   H2O + O Succinyl L homoserine <-> 2 Oxobutanoate + H + Ammonium + Succinate  (cytosol)
   Genes: YML082W

14. O succinylhomoserine lyase L cysteine (SHSL1), EC 4.2.99.9
   L Cysteine + O Succinyl L homoserine -> L Cystathionine + H + Succinate  (cytosol)

15. cystathionine b lyase (CYSTL), EC 4.4.1.8
   L Cystathionine + H2O -> L Homocysteine + Ammonium + Pyruvate  (cytosol)
   Genes: IRC7

16. 5 methylthioadenosine phosphorylase (MTAP), EC 2.4.2.28
   5 Methylthioadenosine + Phosphate -> 5 Methylthio 5 deoxy D ribose 1 phosphate + Adenine  (cytosol)
   Genes: MEU1

17. 5 methylthioribose 1 phosphate isomerase (MTRI), EC 5.3.1.23
   5 Methylthio 5 deoxy D ribose 1 phosphate <-> 5 Methylthio 5 deoxy D ribulose 1 phosphate  (cytosol)

18. 5 Methylthio 5 deoxy D ribulose 1 phosphate dehydratase (MDRPD), EC 4.2.1.109
   5 Methylthio 5 deoxy D ribulose 1 phosphate -> 2 3 diketo 5 methylthio 1 phosphopentane + H2O  (cytosol)

19. 2 3 diketo 5 methylthio 1 phosphopentane degradation reaction (DKMPPD2)
   2 3 diketo 5 methylthio 1 phosphopentane + 3 H2O -> 2 keto 4 methylthiobutyrate + Formate + 6 H + Phosphate  (cytosol)
   Genes: ADI1 and UTR4

20. 2 keto 4 methylthiobutyrate transamination (UNK3), EC 2.6.1.5, 2.6.1.57
   2 keto 4 methylthiobutyrate + L Glutamate -> 2 Oxoglutarate + L Methionine  (cytosol)

Genes: SPE2, SAH1, MET17, CYS3, IRC7, STR3, DPH5, ADI1, UTR4, MET2, SAM2, SAM1, STR2, MET6, MEU1, YML082W